Na+-translocating Fd:NADH oxidoreductase in Bisgaardia hudsonensis M327992

Genome GCF_013377195.1 (Gammaproteobacteria); 6 of 6 orthologous groups present.

- RnfA, Na+-translocating ferredoxin:NAD+ oxidoreductase RNF, RnfA subunit (COG4657; EC 7.2.1.2): A6A11_RS06425 (WP_132022396.1, 193 aa)
  2 reduced [2Fe-2S]-[ferredoxin] + Na(+)(in) + NAD(+) + H(+) = 2 oxidized [2Fe-2S]-[ferredoxin] + Na(+)(out) + NADH
- RnfB, Na+-translocating ferredoxin:NAD+ oxidoreductase RNF, RnfB subunit (COG2878; EC 7.2.1.2): A6A11_RS06430 (WP_132022394.1, 196 aa)
  2 reduced [2Fe-2S]-[ferredoxin] + Na(+)(in) + NAD(+) + H(+) = 2 oxidized [2Fe-2S]-[ferredoxin] + Na(+)(out) + NADH
- RnfC, Na+-translocating ferredoxin:NAD+ oxidoreductase  RNF, RnfC subunit (COG4656; EC 7.2.1.2): A6A11_RS06435 (WP_132023163.1, 871 aa)
  2 reduced [2Fe-2S]-[ferredoxin] + Na(+)(in) + NAD(+) + H(+) = 2 oxidized [2Fe-2S]-[ferredoxin] + Na(+)(out) + NADH
- RnfD, Na+-translocating ferredoxin:NAD+ oxidoreductase  RNF, RnfD subunit (COG4658; EC 7.2.1.2): A6A11_RS06440 (WP_132022391.1, 358 aa)
  2 reduced [2Fe-2S]-[ferredoxin] + Na(+)(in) + NAD(+) + H(+) = 2 oxidized [2Fe-2S]-[ferredoxin] + Na(+)(out) + NADH
- RnfE, Na+-translocating ferredoxin:NAD+ oxidoreductase  RNF, RnfE subunit (COG4660; EC 7.2.1.2): A6A11_RS06450 (WP_132022386.1, 229 aa)
  2 reduced [2Fe-2S]-[ferredoxin] + Na(+)(in) + NAD(+) + H(+) = 2 oxidized [2Fe-2S]-[ferredoxin] + Na(+)(out) + NADH
- RnfG, Na+-translocating ferredoxin:NAD+ oxidoreductase RNF, RnfG subunit (COG4659; EC 7.2.1.2): A6A11_RS06445 (WP_132022388.1, 210 aa)
  2 reduced [2Fe-2S]-[ferredoxin] + Na(+)(in) + NAD(+) + H(+) = 2 oxidized [2Fe-2S]-[ferredoxin] + Na(+)(out) + NADH
